Pseudomonas atacamensis B21-050
===============================

Carbohydrate-active enzymes of this genome, by CAZy family (locus or protein name [GenBank protein]).
Taxonomy ID: 2565368
Lineage: cellular organisms; Bacteria; Pseudomonadati; Pseudomonadota; Gammaproteobacteria; Pseudomonadales; Pseudomonadaceae; Pseudomonas
Glycoside Hydrolases (GH) in 33 proteins; GlycosylTransferases (GT) in 51 proteins; Polysaccharide Lyases (PL) in 3 proteins; Carbohydrate Esterases (CE) in 4 proteins; Auxiliary Activitys (AA) in 1 proteins; Carbohydrate-Binding Modules (CBM) in 9 proteins

GH3
  LOY49_17610 (NagZ) [UVK96357.1]
  LOY49_06185 (BglX) [UVK94927.1]
GH13
  LOY49_12905 [UVK96179.1]
  LOY49_12910 (TreS) [UVK96180.1]
  LOY49_12965 [UVK96191.1]
  LOY49_20995 (TreC) [UVK92683.1]
GH15
  LOY49_08890 [UVK95444.1]
GH16
  LOY49_12045 [UVK96019.1]
GH17
  LOY49_07650 [UVK95210.1]
GH17+GT2
  LOY49_05185 [UVK94737.1]
GH19
  LOY49_05585 [UVK94812.1]
  LOY49_26085 [UVK93626.1]
GH23
  LOY49_04760 (MltF) [UVK94659.1]
  LOY49_18310 [UVK92176.1]
  LOY49_17675 [UVK92057.1]
GH23+CBM50+CBM50
  LOY49_09985 [UVK95641.1]
GH50
  LOY49_05875 [UVK94867.1]
GH65
  LOY49_11035 [UVK95835.1]
GH73
  LOY49_07170 (FlgJ) [UVK95115.1]
GH77
  LOY49_12970 (MalQ) [UVK96192.1]
GH102
  LOY49_24615 [UVK93353.1]
GH103
  LOY49_23040 [UVK93060.1]
  LOY49_23075 (MltB) [UVK93066.1]
GH186
  LOY49_01745 [UVK94084.1]
  LOY49_04945 [UVK94695.1]
GHnc
  LOY49_17480 [UVK92020.1]
  LOY49_14255 [UVK91409.1]
  LOY49_18900 (MltG) [UVK92291.1]
  LOY49_23070 [UVK93065.1]
GT2
  LOY49_09615 [UVK95572.1]
  LOY49_12060 [UVK96022.1]
  LOY49_12935 [UVK96185.1]
  LOY49_09620 [UVK95573.1]
  LOY49_04555 (Alg8) [UVK96259.1]
  LOY49_18405 [UVK92195.1]
  LOY49_07220 [UVK95125.1]
  LOY49_06580 [UVK95003.1]
  LOY49_02035 [UVK94142.1]
  LOY49_18465 [UVK92207.1]
  LOY49_02240 [UVK94183.1]
  LOY49_18435 [UVK92201.1]
  LOY49_00790 (PgaC) [UVK93905.1]
  LOY49_01750 (MdoH) [UVK94085.1]
GT2+GT2+GT4
  LOY49_07185 [UVK95118.1]
GT4
  LOY49_12075 [UVK96025.1]
  LOY49_20235 [UVK96375.1]
  LOY49_09630 [UVK95575.1]
  LOY49_12070 [UVK96024.1]
  LOY49_26590 [UVK93725.1]
  LOY49_26630 [UVK93733.1]
  LOY49_06380 [UVK94964.1]
  LOY49_26635 [UVK93734.1]
  LOY49_26625 [UVK93732.1]
  LOY49_26595 [UVK93726.1]
  LOY49_17465 [UVK92017.1]
  LOY49_18425 [UVK92199.1]
  LOY49_04225 [UVK94556.1]
  LOY49_18420 [UVK92198.1]
  LOY49_02205 [UVK94176.1]
GT5
  LOY49_12980 (GlgA) [UVK96194.1]
GT9
  LOY49_02195 (WaaF) [UVK94174.1]
  LOY49_02200 (WaaC) [UVK94175.1]
GT19
  LOY49_05300 (LpxB) [UVK96267.1]
GT26
  LOY49_12080 [UVK96026.1]
GT28
  LOY49_21500 (MurG) [UVK92779.1]
GT30
  LOY49_02315 (WaaA) [UVK94198.1]
GT35
  LOY49_01635 [UVK94064.1]
GT44
  LOY49_02920 (fragment) [UVK94311.1]
GT51
  LOY49_22225 (MrcB) [UVK92908.1]
  LOY49_24905 (MtgA) [UVK93409.1]
  LOY49_01890 [UVK94113.1]
GT104
  LOY49_18210 (EarP) [UVK92156.1]
GT119
  LOY49_23080 (RodA) [UVK96395.1]
  LOY49_21505 (FtsW) [UVK96383.1]
GT121
  LOY49_09625 [UVK95574.1]
GTnc
  LOY49_14205 [UVK91399.1]
  LOY49_18440 [UVK92202.1]
  LOY49_07245 (PseG) [UVK95130.1]
PL5
  LOY49_04525 [UVK94613.1]
PL7
  LOY49_12000 [UVK96010.1]
  LOY49_24540 [UVK93339.1]
CE4
  LOY49_08165 (PuuE) [UVK95306.1]
CE4+GH153
  LOY49_00785 (PgaB) [UVK93904.1]
CE9
  LOY49_04800 (NagA) [UVK94667.1]
CE11
  LOY49_21470 (LpxC) [UVK92773.1]
AA10
  LOY49_16270 [UVK91786.1]
CBM48+GH13
  LOY49_12955 (GlgX) [UVK96189.1]
  LOY49_12975 (TreZ) [UVK96193.1]
  LOY49_12915 (GlgB) [UVK96181.1]
CBM50
  LOY49_02490 [UVK96250.1]
  LOY49_05385 [UVK94773.1]
  LOY49_14270 [UVK91412.1]
  LOY49_00090 [UVK93774.1]
  LOY49_01260 (LysM) [UVK93995.1]